Organism: Chitinimonas arctica. Proteins placed by automatic annotation (unreviewed entries).

Sub-pathway: XMP from IMP
Step 1 of 1: IMP dehydrogenase (EC 1.1.1.205). Genes: guaB (FNU76_20880, A0A516SKQ0)
  IMP + NAD(+) + H2O = XMP + NADH + H(+) [RHEA:11708]

Pathway: XMP biosynthesis via de novo pathway (purine metabolism) in Chitinimonas arctica.
